A KEGG organism pathway
Organism: Cetobacterium somerae (Prokaryotes > Bacteria > Fusobacteriota > Cetobacterium)
Derived from the reference map by orthology, which does not show that the pathway is active here.

## Reactions
  L-Tyrosine <=> 3-(4-Hydroxyphenyl)pyruvate. L-Tyrosine + 2-Oxoglutarate <=> 3-(4-Hydroxyphenyl)pyruvate + L-Glutamate (R00734, EC 2.6.1.1). Catalysed by aspartate aminotransferase: MKD34_06635, MKD34_07305.
  Prephenate => 3-(4-Hydroxyphenyl)pyruvate. Prephenate + NAD+ <=> 3-(4-Hydroxyphenyl)pyruvate + CO2 + NADH + H+ (R01728, EC 1.3.1.12). Catalysed by chorismate mutase / prephenate dehydrogenase: MKD34_02235.

This pathway is Novobiocin biosynthesis - Cetobacterium somerae.
KEGG pathway csom00401
Class: Metabolism > Biosynthesis of other secondary metabolites
